Organism: Danio rerio

Inferred computationally, by protein orthology, from the curated human pathway; names of forms and residue numbers follow that pathway's proteins.

Steps (the source gives no order):

Reaction 1: Proteasomal cleavage of intracellular substrate (immunoproteasome catalyst)
Reaction: antigenic substrate + H2O => oligopeptide fragment (3-7aa) + oligopeptide fragment (8-16aa) + oligopeptide
Takes place in: cytosol
Catalysed by: Immunoproteasome, endopeptidase activity (active unit: PSMB10, psmb8a(73-276), psmb9a(21-219))
Where:
  oligopeptide fragment (3-7aa) = oligopeptide
  oligopeptide fragment (8-16aa) = oligopeptide
  Immunoproteasome = complex of 20S immunoproteasome core particle, PA28-alpha-beta heteroheptamer
  20S immunoproteasome core particle = complex of 2 20S CP immunoproteasome inner ring, 2 20S CP outer ring
  20S CP immunoproteasome inner ring = complex of PSMB10, psmb9a(21-219), PSMB3, psmb13a(44-277), psmb8a(73-276), PSMB6, PSMB4
  20S CP outer ring = complex of PSMA1, PSMA3, Homologues of PSMA2, psma6a, PSMA5, PSMA4, Ghost homologue of PSMA7
  Homologues of PSMA2 = any of psma2b, psma2a
  PA28-alpha-beta heteroheptamer = complex of 3 PSME2, 4 PSME1
References, PMID: 22822185, 38326304, 38458995, 27049119, 30479383, 38600324, 23495936, 29167449, 35799704, 16818754, 19917696, 33262340, 17039255, 33531497, 15944226, 15224092, 20351195, 35563886, 37141766, 11350924, 25688236, 30061897, 15908954, 37352349, 26636107, 25033340, 35858375, 24418325
Leads on, in another pathway, to: Transport of Antigen peptide in to ER; Trimming of N-ter extended precursor fragments by cytosolic aminopeptidases

Reaction 2: Proteasomal cleavage of intracellular substrate (PA28-alpha-beta-20S proteasome catalyst)
Reaction: antigenic substrate + H2O => oligopeptide fragment (3-7aa) + oligopeptide fragment (8-16aa) + oligopeptide
Takes place in: cytosol
Catalysed by: PA28-alpha-beta-20S proteasome, endopeptidase activity (active unit: PSMB5, PSMB6, psmb13a(44-277))
Where:
  PA28-alpha-beta-20S proteasome = complex of 20S core particle, PA28-alpha-beta heteroheptamer
  20S core particle = complex of 2 20S CP inner ring, 2 20S CP outer ring
  20S CP inner ring = complex of PSMB2, PSMB1, PSMB3, psmb13a(44-277), PSMB5, PSMB6, PSMB4
References, PMID: 37759726, 32978409, 38326304, 33531497, 35858375
Follows, from another pathway: Formation of the PA28-alpha-beta-20S proteasome
Leads on, in another pathway, to: Transport of Antigen peptide in to ER; Trimming of N-ter extended precursor fragments by cytosolic aminopeptidases

Members (19): A8E7N8, psma1, psma2a, psma2b, psma3, psma4, psma5, psma6a, psmb1, psmb10, psmb13a, psmb2, psmb3, psmb5, psmb6, psmb8a, psmb9a, psme1, psme2

These steps make up the pathway: Antigen processing: Ub, ATP-independent proteasomal degradation
Reactome R-DRE-9912633; GO: proteasomal ubiquitin-independent protein catabolic process (GO:0010499)

Part of: Class I MHC mediated antigen processing & presentation

References, PMID: 22822185, 32978409, 35159231, 38326304, 37759726, 38287148, 30479383, 27049119, 15571818, 23495936, 37764516, 37201526, 29167449, 33262340, 17039255, 25912419, 33531497, 33498876, 35563886, 27176742, 29636472, 37352349, 25033340, 35858375, 33729481, 35477760